Organism: Marichromatium purpuratum 984. Proteins placed by automatic annotation (unreviewed entries).

Sub-pathway: acetyl-CoA from acetate
Step 1 of 2: acetate kinase (EC 2.7.2.1). Genes: ackA (MARPU_01870, W0DWC9)
  acetate + ATP = acetyl phosphate + ADP [RHEA:11352]
Step 2 of 2: phosphate acetyltransferase (EC 2.3.1.8). Genes: MARPU_01865 (W0E0X2)
  acetyl-CoA + phosphate = acetyl phosphate + CoA [RHEA:19521]

Pathway: acetyl-CoA biosynthesis (metabolic intermediate biosynthesis) in Marichromatium purpuratum 984.
